Riboflavin biosynthesis in Paludisphaera borealis

Class: Cofactor biosynthesis. Proteins placed by automatic annotation (unreviewed entries).

Sub-pathway: 2-hydroxy-3-oxobutyl phosphate from D-ribulose 5-phosphate
Step 1 of 1: 3,4-dihydroxy-2-butanone-4-phosphate synthase (EC 4.1.99.12); GTP cyclohydrolase II (EC 3.5.4.25). Genes: ribBA (BSF38_03802, A0A1U7CTK1)
  D-ribulose 5-phosphate = (2S)-2-hydroxy-3-oxobutyl phosphate + formate + H(+) [RHEA:18457]
  GTP + 4 H2O = 2,5-diamino-6-hydroxy-4-(5-phosphoribosylamino)-pyrimidine + formate + 2 phosphate + 3 H(+) [RHEA:23704]

Sub-pathway: 5-amino-6-(D-ribitylamino)uracil from GTP
Step 2 of 4: diaminohydroxyphosphoribosylaminopyrimidine deaminase (EC 3.5.4.26); 5-amino-6-(5-phosphoribosylamino)uracil reductase (EC 1.1.1.193). Genes: ribD (BSF38_01121, A0A1U7CL74)
  2,5-diamino-6-hydroxy-4-(5-phosphoribosylamino)-pyrimidine + H2O + H(+) = 5-amino-6-(5-phospho-D-ribosylamino)uracil + NH4(+) [RHEA:21868]
  5-amino-6-(5-phospho-D-ribitylamino)uracil + NADP(+) = 5-amino-6-(5-phospho-D-ribosylamino)uracil + NADPH + H(+) [RHEA:17845]

Sub-pathway: riboflavin from 2-hydroxy-3-oxobutyl phosphate and 5-amino-6-(D-ribitylamino)uracil
Step 1 of 2: 6,7-dimethyl-8-ribityllumazine synthase (EC 2.5.1.78). Genes: ribH (BSF38_01075, A0A1U7CL58)
  (2S)-2-hydroxy-3-oxobutyl phosphate + 5-amino-6-(D-ribitylamino)uracil = 6,7-dimethyl-8-(1-D-ribityl)lumazine + phosphate + 2 H2O + H(+) [RHEA:26152]
